# Terpenoid backbone biosynthesis - Conger conger (European conger)
KEGG pathway ccog00900
Organism: Conger conger (European conger) (Eukaryotes > Animals > Fishes > other Teleostei)
Derived from the reference map by orthology, which does not show that the pathway is active here.
Class: Metabolism > Metabolism of terpenoids and polyketides

[C5 isoprenoid biosynthesis, mevalonate pathway (module M00095, complete in this genome)]
1) Acetyl-CoA <=> Acetoacetyl-CoA. 2 Acetyl-CoA <=> CoA + Acetoacetyl-CoA (R00238, EC 2.3.1.9). Catalysed by acetyl-CoA C-acetyltransferase: acat2 (133127987), acat1 (133132851).
2) Acetoacetyl-CoA + Acetyl-CoA => (S)-3-Hydroxy-3-methylglutaryl-CoA. (S)-3-Hydroxy-3-methylglutaryl-CoA + CoA <=> Acetyl-CoA + H2O + Acetoacetyl-CoA (R01978, EC 2.3.3.10). Catalysed by hydroxymethylglutaryl-CoA synthase: hmgcs1 (133142301).
3) (S)-3-Hydroxy-3-methylglutaryl-CoA => (R)-Mevalonate. Reaction R02082. No gene is listed for this step.
4) (R)-Mevalonate => (R)-5-Phosphomevalonate. ATP + (R)-Mevalonate <=> ADP + (R)-5-Phosphomevalonate (R02245, EC 2.7.1.36). Catalysed by mevalonate kinase: mvk (133140756).
5) (R)-5-Phosphomevalonate => (R)-5-Diphosphomevalonate. ATP + (R)-5-Phosphomevalonate <=> ADP + (R)-5-Diphosphomevalonate (R03245, EC 2.7.4.2). Catalysed by phosphomevalonate kinase: pmvk (133123298).
6) (R)-5-Diphosphomevalonate => Isopentenyl diphosphate. ATP + (R)-5-Diphosphomevalonate <=> ADP + Orthophosphate + Isopentenyl diphosphate + CO2 (R01121, EC 4.1.1.33). Catalysed by diphosphomevalonate decarboxylase: mvda (133111725).
7) Isopentenyl diphosphate <=> Dimethylallyl diphosphate (R01123, EC 5.3.3.2). Catalysed by isopentenyl-diphosphate Delta-isomerase: idi1 (133126339).

[C10-C20 isoprenoid biosynthesis, non-plant eukaryotes (module M00367, complete in this genome)]
1) Dimethylallyl diphosphate + Isopentenyl diphosphate => Geranyl diphosphate. Dimethylallyl diphosphate + Isopentenyl diphosphate <=> Diphosphate + Geranyl diphosphate (R01658, EC 2.5.1.1). Catalysed by farnesyl diphosphate synthase: fdps (133135799).
2) Geranyl diphosphate + Isopentenyl diphosphate => trans,trans-Farnesyl diphosphate. Geranyl diphosphate + Isopentenyl diphosphate <=> Diphosphate + trans,trans-Farnesyl diphosphate (R02003, EC 2.5.1.10). Catalysed by farnesyl diphosphate synthase: fdps.
3) trans,trans-Farnesyl diphosphate + Isopentenyl diphosphate => Geranylgeranyl diphosphate. Reaction R02061. No gene is listed for this step.

[Further reactions]
trans,trans-Farnesyl diphosphate => ditrans,polycis-Polyprenyl diphosphate. trans,trans-Farnesyl diphosphate + n Isopentenyl diphosphate <=> ditrans,polycis-Polyprenyl diphosphate + n Diphosphate (R05556, EC 2.5.1.87). Catalysed by ditrans,polycis-polyprenyl diphosphate synthase: dhdds (133142356); dehydrodolichyl diphosphate syntase complex subunit NUS1: nus1 (133129736).
trans,trans-Farnesyl diphosphate => all-trans-Decaprenyl diphosphate. trans,trans-Farnesyl diphosphate + 7 Isopentenyl diphosphate <=> all-trans-Decaprenyl diphosphate + 7 Diphosphate (R09249, EC 2.5.1.91). Catalysed by decaprenyl-diphosphate synthase subunit 1: pdss1 (133137248); decaprenyl-diphosphate synthase subunit 2: pdss2 (133138790).
trans,trans-Farnesyl diphosphate => S-Farnesyl protein. trans,trans-Farnesyl diphosphate + Protein-cysteine <=> S-Farnesyl protein + Diphosphate (R09844, EC 2.5.1.58). Catalysed by protein farnesyltransferase subunit beta: 133107757, fntb (133129759); protein farnesyltransferase/geranylgeranyltransferase type-1 subunit alpha: fnta (133136184).
S-Farnesyl protein => Protein C-terminal S-farnesyl-L-cysteine. S-Farnesyl protein + H2O <=> Protein C-terminal S-farnesyl-L-cysteine + Peptide (R09845, EC 3.4.24.84). Catalysed by STE24 endopeptidase: zmpste24 (133130282); intramembrane prenyl-peptidase: rce1a (133123986), 133132803.
Protein C-terminal S-farnesyl-L-cysteine => Protein C-terminal S-farnesyl-L-cysteine methyl ester. S-Adenosyl-L-methionine + Protein C-terminal S-farnesyl-L-cysteine <=> S-Adenosyl-L-homocysteine + Protein C-terminal S-farnesyl-L-cysteine methyl ester (R04496, EC 2.1.1.100). Catalysed by protein-S-isoprenylcysteine O-methyltransferase: 133110430, icmt (133139139).
Farnesylcysteine => 2-trans,6-trans-Farnesal. Farnesylcysteine + Oxygen + H2O <=> 2-trans,6-trans-Farnesal + L-Cysteine + Hydrogen peroxide (R09562, EC 1.8.3.5, 1.8.3.6). Catalysed by prenylcysteine oxidase / farnesylcysteine lyase: pcyox1 (133141754).

[Modules complete in this genome]
C10-C20 isoprenoid biosynthesis, non-plant eukaryotes (M00367)
C5 isoprenoid biosynthesis, mevalonate pathway (M00095)
